Organism: Rattus norvegicus (translated from human by orthology)
Evidence: text mining, prediction, high-throughput screens or automatic expansion of pathway diagrams; not curated as such by hand

Text-mined or predicted regulation:
Phosphorylation at Thr269 by Csnk1d [PhosphoNetworks]; Csnk1g1 [PhosphoNetworks]

Target: Nfatc3
Identifier: D3ZU59